Pathway: Pentose and glucuronate interconversions - Escherichia marmotae
KEGG pathway ema00040
Organism: Escherichia marmotae (Prokaryotes > Bacteria > Enterobacteria > Escherichia)
The steps and any description are KEGG's general ones. This genome's genes are matched to them by orthology.
Class: Metabolism > Carbohydrate metabolism

## Glucuronate degradation, glucuronate => pyruvate + glyceraldehyde-3P (module M00061, complete in this genome)
(1) D-Glucuronate <=> D-Fructuronate (R01482, EC 5.3.1.12). Catalysed by glucuronate isomerase: C1192_19845.
(2) D-Fructuronate <=> D-Mannonate. D-Mannonate + NAD+ <=> D-Fructuronate + NADH + H+ (R02454, EC 1.1.1.57). Catalysed by fructuronate reductase: C1192_13355, C1192_04995.
(3) D-Mannonate <=> 2-Dehydro-3-deoxy-D-gluconate. D-Mannonate <=> 2-Dehydro-3-deoxy-D-gluconate + H2O (R05606, EC 4.2.1.8). Catalysed by mannonate dehydratase: uxuA (C1192_13360); mannonate dehydratase: C1192_13955, C1192_18045, C1192_04365.
(4) 2-Dehydro-3-deoxy-D-gluconate <=> 2-Dehydro-3-deoxy-6-phospho-D-gluconate. ATP + 2-Dehydro-3-deoxy-D-gluconate <=> ADP + 2-Dehydro-3-deoxy-6-phospho-D-gluconate (R01541, EC 2.7.1.45). Catalysed by 2-dehydro-3-deoxygluconokinase: C1192_15600.
(5) 2-Dehydro-3-deoxy-6-phospho-D-gluconate <=> Pyruvate + D-Glyceraldehyde 3-phosphate. 2-Dehydro-3-deoxy-6-phospho-D-gluconate <=> D-Glyceraldehyde 3-phosphate + Pyruvate (R05605, EC 4.1.2.14). Catalysed by 2-dehydro-3-deoxyphosphogluconate aldolase / (4S)-4-hydroxy-2-oxoglutarate aldolase: C1192_06330.

## Galacturonate degradation, bacteria, galacturonate => pyruvate + glyceraldehyde-3P (module M00631, complete in this genome)
(1) D-Galacturonate <=> D-Tagaturonate (R01983, EC 5.3.1.12). Catalysed by glucuronate isomerase: C1192_19845.
(2) D-Tagaturonate => D-Altronate. D-Altronate + NAD+ <=> D-Tagaturonate + NADH + H+ (R02555, EC 1.1.1.58). Catalysed by tagaturonate reductase: C1192_04890.
(3) D-Altronate => 2-Dehydro-3-deoxy-D-gluconate. D-Altronate <=> 2-Dehydro-3-deoxy-D-gluconate + H2O (R01540, EC 4.2.1.7). Catalysed by altronate hydrolase: C1192_19840.
(4) 2-Dehydro-3-deoxy-D-gluconate <=> 2-Dehydro-3-deoxy-6-phospho-D-gluconate. Reaction R01541 (C1192_15600), as in step 4 of module M00061.
(5) 2-Dehydro-3-deoxy-6-phospho-D-gluconate <=> Pyruvate + D-Glyceraldehyde 3-phosphate. Reaction R05605 (C1192_06330), as in step 5 of module M00061.

## Further reactions
UDP-glucose <=> UDP-glucuronate. UDP-glucose + H2O + 2 NAD+ <=> UDP-glucuronate + 2 NADH + 2 H+ (R00286, EC 1.1.1.22). Catalysed by UDPglucose 6-dehydrogenase: C1192_01755.
beta-D-Glucuronoside => D-Glucuronate. H2O + beta-D-Glucuronoside <=> D-Glucuronate + Alcohol (R01478, EC 3.2.1.31). Catalysed by beta-glucuronidase: C1192_04170.
D-Xylulose <=> D-Xylulose 5-phosphate. ATP + D-Xylulose <=> ADP + D-Xylulose 5-phosphate (R01639, EC 2.7.1.17). Catalysed by xylulokinase: C1192_15860.
Pectin => Pectate. Pectin + n H2O <=> n Methanol + Pectate (R02362, EC 3.1.1.11). Catalysed by pectinesterase: C1192_08465.
D-Glucose 1-phosphate => UDP-glucose. UTP + D-Glucose 1-phosphate <=> Diphosphate + UDP-glucose (R00289, EC 2.7.7.9). Catalysed by UTP--glucose-1-phosphate uridylyltransferase: galU (C1192_05915), C1192_01705.
L-Gulonate <=> D-Fructuronate. L-Gulonate + NAD+ <=> D-Fructuronate + NADH + H+ (R10848, EC 1.1.1.380). Catalysed by L-gulonate 5-dehydrogenase: C1192_04370, C1192_16085.
3-Dehydro-L-gulonate <=> (4R,5S)-4,5,6-Trihydroxy-2,3-dioxohexanoate. 3-Dehydro-L-gulonate + NAD+ <=> (4R,5S)-4,5,6-Trihydroxy-2,3-dioxohexanoate + NADH + H+ (R02637, EC 1.1.1.130). Catalysed by 3-dehydro-L-gulonate 2-dehydrogenase: C1192_15920.
3-Dehydro-L-gulonate <=> (4R,5S)-4,5,6-Trihydroxy-2,3-dioxohexanoate. 3-Dehydro-L-gulonate + NADP+ <=> (4R,5S)-4,5,6-Trihydroxy-2,3-dioxohexanoate + NADPH + H+ (R02639, EC 1.1.1.130). Catalysed by 3-dehydro-L-gulonate 2-dehydrogenase: C1192_15920.
3-Dehydro-L-gulonate => 3-Dehydro-L-gulonate 6-phosphate. 3-Dehydro-L-gulonate + ATP <=> 3-Dehydro-L-gulonate 6-phosphate + ADP (R07127, EC 2.7.1.53). Catalysed by L-xylulokinase: C1192_15950.
3-Dehydro-L-gulonate 6-phosphate => L-Xylulose 5-phosphate. 3-Dehydro-L-gulonate 6-phosphate + H+ <=> L-Xylulose 5-phosphate + CO2 (R07125, EC 4.1.1.85). Catalysed by 3-dehydro-L-gulonate-6-phosphate decarboxylase: ulaD (C1192_19000), sgbH (C1192_15955).
L-Xylulose <=> L-Xylulose 5-phosphate. ATP + L-Xylulose <=> ADP + L-Xylulose 5-phosphate (R01901, EC 2.7.1.53). Catalysed by L-xylulokinase: C1192_15950.
L-Xylulose <=> L-Xylulose 1-phosphate. ATP + L-Xylulose <=> ADP + L-Xylulose 1-phosphate (R01902, EC 2.7.1.5). Catalysed by rhamnulokinase: C1192_17720.
L-Xylulose 1-phosphate <=> Glycerone phosphate + Glycolaldehyde (R01785, EC 4.1.2.19). Catalysed by rhamnulose-1-phosphate aldolase: C1192_17710.
2-Dehydro-3-deoxy-D-xylonate <=> Pyruvate. 2-Dehydro-3-deoxy-D-xylonate <=> Pyruvate + Glycolaldehyde (R01782, EC 4.1.2.28). Catalysed by 2-dehydro-3-deoxy-D-pentonate aldolase: C1192_17755.
D-Xylose <=> D-Xylulose (R01432, EC 5.3.1.5). Catalysed by xylose isomerase: xylA (C1192_15865).
5-Dehydro-4-deoxy-D-glucuronate <=> (4S)-4,6-Dihydroxy-2,5-dioxohexanoate (R04383, EC 5.3.1.17). Catalysed by 4-deoxy-L-threo-5-hexosulose-uronate ketol-isomerase: C1192_21350.
2-Dehydro-3-deoxy-D-gluconate <=> (4S)-4,6-Dihydroxy-2,5-dioxohexanoate. 2-Dehydro-3-deoxy-D-gluconate + NAD+ <=> (4S)-4,6-Dihydroxy-2,5-dioxohexanoate + NADH + H+ (R01542, EC 1.1.1.127). Catalysed by 2-dehydro-3-deoxy-D-gluconate 5-dehydrogenase: kduD (C1192_21355).
D-Ribulose 5-phosphate <=> D-Xylulose 5-phosphate (R01529, EC 5.1.3.1). Catalysed by ribulose-phosphate 3-epimerase: C1192_14770.
D-Arabinose <=> D-Ribulose (R01577, EC 5.3.1.3). Catalysed by L-fucose/D-arabinose isomerase: fucI (C1192_21640).
D-Ribulose <=> D-Ribulose 5-phosphate. ATP + D-Ribulose <=> ADP + D-Ribulose 5-phosphate (R01526, EC 2.7.1.16, 2.7.1.47). Catalysed by L-ribulokinase: araB (C1192_12655); D-ribulokinase: C1192_21660.
D-Ribulose => D-Ribulose 1-phosphate. ATP + D-Ribulose <=> ADP + D-Ribulose 1-phosphate (R12695, EC 2.7.1.51). Catalysed by L-fuculokinase: C1192_21635.
D-Ribulose 1-phosphate <=> Glycerone phosphate + Glycolaldehyde (R12696, EC 4.1.2.17). Catalysed by L-fuculose-phosphate aldolase: fucA (C1192_21670).
L-Arabinose <=> L-Ribulose (R01761, EC 5.3.1.4). Catalysed by L-arabinose isomerase: C1192_12660.
L-Ribulose <=> L-Ribulose 5-phosphate. ATP + L-Ribulose <=> ADP + L-Ribulose 5-phosphate (R02439, EC 2.7.1.16). Catalysed by L-ribulokinase: araB.
L-Ribulose 5-phosphate <=> L-Xylulose 5-phosphate (R03244, EC 5.1.3.22). Catalysed by L-ribulose-5-phosphate 3-epimerase: C1192_18995, C1192_15960.
L-Ribulose 5-phosphate <=> D-Xylulose 5-phosphate (R05850, EC 5.1.3.4). Catalysed by L-ribulose-5-phosphate 4-epimerase: araD (C1192_18990), araD (C1192_15965), araD (C1192_12670).

## Modules complete in this genome
Glucuronate degradation, glucuronate => pyruvate + glyceraldehyde-3P (M00061)
Galacturonate degradation, bacteria, galacturonate => pyruvate + glyceraldehyde-3P (M00631)
